One subsystem of EMBL GEMs Tetrasphaera australiensis Ben110, a genome-scale metabolic model of Tetrasphaera australiensis Ben110: 4 reactions and 5 genes.
The model file names no subsystems; reactions are grouped by the subsystem or pathway that their identifiers have in BiGG, VMH, KEGG or MetaCyc, so a group may be only a fragment of its pathway.

1. Murein L,D-endopeptidase (murein5px3p) (periplasm)
   H2O + Two disacharide linked murein units, pentapeptide corsslinked tripeptide (A2pm->A2pm) (middle of chain) -> Two linked disacharide pentapeptide and tripeptide murein units (uncrosslinked, middle of chain)  (periplasm)
   Genes: WP_048694310.1 or WP_048694312.1 or WP_048696278.1 or WP_048697249.1

2. Murein lytic transglycosylase (murein4p3p) (periplasm)
   Two linked disacharide tetrapeptide and tripeptide murein units (uncrosslinked, middle of chain) -> N-Acetyl-D-glucosamine(anhydrous)N-Acetylmuramyl-tripeptide + N-Acetyl-D-glucosamine(anhydrous)N-Acetylmuramyl-tetrapeptide  (periplasm)
   Genes: WP_048698795.1

3. N-Acetyl-D-glucosamine(anhydrous)N-Acetylmuramyl-tripeptide amidase (periplasm)
   N-Acetyl-D-glucosamine(anhydrous)N-Acetylmuramyl-tripeptide + H2O -> L-alanine-D-glutamate-meso-2,6-diaminoheptanedioate + N-Acetyl-D-glucosamine(anhydrous)N-Acetylmuramic acid  (periplasm)

4. N-Acetyl-D-glucosamine(anhydrous)N-Acetylmuramyl-tetrapeptide amidase (periplasm)
   N-Acetyl-D-glucosamine(anhydrous)N-Acetylmuramyl-tetrapeptide + H2O -> L-alanine-D-glutamate-meso-2,6-diaminoheptanedioate-D-alanine + N-Acetyl-D-glucosamine(anhydrous)N-Acetylmuramic acid  (periplasm)

Genes: WP_048694310.1, WP_048694312.1, WP_048696278.1, WP_048697249.1, WP_048698795.1

Subsystem: Murein Recycling